# BnaC04g15640D targets

Organism: Brassica napus
Source: PlantRegMap
Method: promoter motif matches that lie in conserved elements or pass the FunTFBS conservation filter

Targets with a functional binding site (FunTFBS) (20):
BnaA01g00320D, BnaA03g21720D, BnaA04g20400D, BnaA05g36970D, BnaA08g04090D, BnaA09g49370D, BnaA10g11030D, BnaA10g23790D, BnaC01g01330D, BnaC01g01840D, BnaC02g37400D, BnaC03g23790D, BnaC03g78170D, BnaC06g05920D, BnaC06g12420D, BnaC08g04820D, BnaC08g37300D, BnaC08g45400D, BnaC09g30430D, BnaCnng22580D
